Organism: Oropetium thomaeum
Source: MapMan bin assignment (PLAZA 5.0)

Genes assigned to this bin (6):
Ot_Chr4_g24874, Ot_Chr6_g01918, Ot_Chr4_g00659, Ot_Chr2_g15666, Ot_Chr9_g13881, Ot_Chr2_g10800

MapMan bin: Protein modification > phosphorylation > TKL protein kinase superfamily > receptor-like protein kinase (RLCK-VI)
Identifier: 18.4.1.36
Parent bin: Protein modification > phosphorylation > TKL protein kinase superfamily
